Keratan sulfate biosynthesis in Haemonchus contortus
Subsystem of Haecon_GEMv09 (haecon-GEM), a genome-scale metabolic model of Haemonchus contortus. It holds 38 reactions and 6 genes.

- keratan sulfate I biosynthesis, precursor 1 + UDP-N-acetylglucosamine -> H+ + keratan sulfate I biosynthesis, precursor 2 + UDP in the Golgi apparatus. MAR07336, encoded by V3C99_002932 or V3C99_006128 or V3C99_010049.
- keratan sulfate I biosynthesis, precursor 2 + UDP-galactose -> H+ + keratan sulfate I biosynthesis, precursor 3 + UDP in the Golgi apparatus. MAR07337, encoded by V3C99_016014 or V3C99_016015 or V3C99_016016.
- keratan sulfate I biosynthesis, precursor 3 + UDP-N-acetylglucosamine -> H+ + keratan sulfate I biosynthesis, precursor 4 + UDP in the Golgi apparatus. MAR07338, encoded by V3C99_002932 or V3C99_006128 or V3C99_010049.
- keratan sulfate I biosynthesis, precursor 5 + UDP-galactose -> H+ + keratan sulfate I biosynthesis, precursor 6 + UDP in the Golgi apparatus. MAR07340, encoded by V3C99_016014 or V3C99_016015 or V3C99_016016.
- keratan sulfate I biosynthesis, precursor 6 + UDP-N-acetylglucosamine -> H+ + keratan sulfate I biosynthesis, precursor 7 + UDP in the Golgi apparatus. MAR07341, encoded by V3C99_002932 or V3C99_006128 or V3C99_010049.
- keratan sulfate I biosynthesis, precursor 8 + UDP-galactose -> H+ + keratan sulfate I biosynthesis, precursor 9 + UDP in the Golgi apparatus. MAR07343, encoded by V3C99_016014 or V3C99_016015 or V3C99_016016.
- keratan sulfate I biosynthesis, precursor 9 + UDP-N-acetylglucosamine -> H+ + keratan sulfate I biosynthesis, precursor 10 + UDP in the Golgi apparatus. MAR07344, encoded by V3C99_002932 or V3C99_006128 or V3C99_010049.
- keratan sulfate I biosynthesis, precursor 11 + UDP-galactose -> H+ + keratan sulfate I biosynthesis, precursor 12 + UDP in the Golgi apparatus. MAR07346, encoded by V3C99_016014 or V3C99_016015 or V3C99_016016.
- keratan sulfate I biosynthesis, precursor 12 + UDP-N-acetylglucosamine -> H+ + keratan sulfate I biosynthesis, precursor 13 + UDP in the Golgi apparatus. MAR07347, encoded by V3C99_002932 or V3C99_006128 or V3C99_010049.
- keratan sulfate I biosynthesis, precursor 14 + UDP-galactose -> H+ + keratan sulfate I biosynthesis, precursor 15 + UDP in the Golgi apparatus. MAR07349, encoded by V3C99_016014 or V3C99_016015 or V3C99_016016.
- keratan sulfate I biosynthesis, precursor 15 + UDP-N-acetylglucosamine -> H+ + keratan sulfate I biosynthesis, precursor 16 + UDP in the Golgi apparatus. MAR07350, encoded by V3C99_002932 or V3C99_006128 or V3C99_010049.
- keratan sulfate I biosynthesis, precursor 17 + UDP-galactose -> H+ + keratan sulfate I biosynthesis, precursor 18 + UDP in the Golgi apparatus. MAR07352, encoded by V3C99_016014 or V3C99_016015 or V3C99_016016.
- keratan sulfate I biosynthesis, precursor 18 + UDP-N-acetylglucosamine -> H+ + keratan sulfate I biosynthesis, precursor 19 + UDP in the Golgi apparatus. MAR07353, encoded by V3C99_002932 or V3C99_006128 or V3C99_010049.
- keratan sulfate I biosynthesis, precursor 20 + UDP-galactose -> H+ + keratan sulfate I biosynthesis, precursor 21 + UDP in the Golgi apparatus. MAR07355, encoded by V3C99_016014 or V3C99_016015 or V3C99_016016.
- keratan sulfate I biosynthesis, precursor 21 + UDP-N-acetylglucosamine -> H+ + keratan sulfate I biosynthesis, precursor 22 + UDP in the Golgi apparatus. MAR07356, encoded by V3C99_002932 or V3C99_006128 or V3C99_010049.
- keratan sulfate I biosynthesis, precursor 23 + UDP-galactose -> H+ + keratan sulfate I biosynthesis, precursor 24 + UDP in the Golgi apparatus. MAR07358, encoded by V3C99_016014 or V3C99_016015 or V3C99_016016.
- keratan sulfate I biosynthesis, precursor 24 + UDP-N-acetylglucosamine -> H+ + keratan sulfate I biosynthesis, precursor 25 + UDP in the Golgi apparatus. MAR07359, encoded by V3C99_002932 or V3C99_006128 or V3C99_010049.
- keratan sulfate I biosynthesis, precursor 26 + UDP-galactose -> H+ + keratan sulfate I biosynthesis, precursor 27 + UDP in the Golgi apparatus. MAR07361, encoded by V3C99_016014 or V3C99_016015 or V3C99_016016.
- keratan sulfate I biosynthesis, precursor 27 + UDP-N-acetylglucosamine -> H+ + keratan sulfate I biosynthesis, precursor 28 + UDP in the Golgi apparatus. MAR07362, encoded by V3C99_002932 or V3C99_006128 or V3C99_010049.
- keratan sulfate I biosynthesis, precursor 29 + UDP-galactose -> H+ + keratan sulfate I biosynthesis, precursor 30 + UDP in the Golgi apparatus. MAR07364, encoded by V3C99_016014 or V3C99_016015 or V3C99_016016.
- keratan sulfate I biosynthesis, precursor 30 + UDP-N-acetylglucosamine -> H+ + keratan sulfate I biosynthesis, precursor 31 + UDP in the Golgi apparatus. MAR07365, encoded by V3C99_002932 or V3C99_006128 or V3C99_010049.
- keratan sulfate I biosynthesis, precursor 32 + UDP-galactose -> H+ + keratan sulfate I biosynthesis, precursor 33 + UDP in the Golgi apparatus. MAR07367, encoded by V3C99_016014 or V3C99_016015 or V3C99_016016.
- keratan sulfate I biosynthesis, precursor 33 + UDP-N-acetylglucosamine -> H+ + keratan sulfate I biosynthesis, precursor 34 + UDP in the Golgi apparatus. MAR07368, encoded by V3C99_002932 or V3C99_006128 or V3C99_010049.
- keratan sulfate I biosynthesis, precursor 35 + UDP-galactose -> H+ + keratan sulfate I biosynthesis, precursor 36 + UDP in the Golgi apparatus. MAR07370, encoded by V3C99_016014 or V3C99_016015 or V3C99_016016.
- keratan sulfate II biosynthesis, precursor 1 + UDP-galactose -> H+ + keratan sulfate II biosynthesis, precursor 2 + UDP in the Golgi apparatus. MAR07443, encoded by V3C99_016014 or V3C99_016015 or V3C99_016016.
- keratan sulfate II biosynthesis, precursor 2 + UDP-N-acetylglucosamine -> H+ + keratan sulfate II biosynthesis, precursor 3 + UDP in the Golgi apparatus. MAR07444, encoded by V3C99_002932 or V3C99_006128 or V3C99_010049.
- keratan sulfate II biosynthesis, precursor 3 + UDP-galactose -> H+ + keratan sulfate II biosynthesis, precursor 4 + UDP in the Golgi apparatus. MAR07445, encoded by V3C99_016014 or V3C99_016015 or V3C99_016016.
- keratan sulfate II biosynthesis, precursor 4 + UDP-N-acetylglucosamine -> H+ + keratan sulfate II biosynthesis, precursor 5 + UDP in the Golgi apparatus. MAR07446, encoded by V3C99_002932 or V3C99_006128 or V3C99_010049.
- keratan sulfate II biosynthesis, precursor 6 + UDP-galactose -> H+ + keratan sulfate II biosynthesis, precursor 7 + UDP in the Golgi apparatus. MAR07448, encoded by V3C99_016014 or V3C99_016015 or V3C99_016016.
- keratan sulfate II biosynthesis, precursor 7 + UDP-N-acetylglucosamine -> H+ + keratan sulfate II biosynthesis, precursor 8 + UDP in the Golgi apparatus. MAR07449, encoded by V3C99_002932 or V3C99_006128 or V3C99_010049.
- keratan sulfate II biosynthesis, precursor 9 + UDP-galactose -> H+ + keratan sulfate II biosynthesis, precursor 10 + UDP in the Golgi apparatus. MAR07451, encoded by V3C99_016014 or V3C99_016015 or V3C99_016016.
- core 4 + 2 UDP-galactose -> 2 H+ + keratan sulfate II (core 4-linked), biosynthesis, precursor 1 + 2 UDP in the Golgi apparatus. MAR07471, encoded by V3C99_016014 or V3C99_016015 or V3C99_016016.
- keratan sulfate II (core 4-linked), biosynthesis, precursor 2 + UDP-N-acetylglucosamine -> H+ + keratan sulfate II (core 4-linked), biosynthesis, precursor 3 + UDP in the Golgi apparatus. MAR07473, encoded by V3C99_002932 or V3C99_006128 or V3C99_010049.
- keratan sulfate II (core 4-linked), biosynthesis, precursor 3 + UDP-galactose -> H+ + keratan sulfate II (core 4-linked), biosynthesis, precursor 4 + UDP in the Golgi apparatus. MAR07474, encoded by V3C99_016014 or V3C99_016015 or V3C99_016016.
- keratan sulfate II (core 4-linked), biosynthesis, precursor 4 + UDP-N-acetylglucosamine -> H+ + keratan sulfate II (core 4-linked), biosynthesis, precursor 5 + UDP in the Golgi apparatus. MAR07475, encoded by V3C99_002932 or V3C99_006128 or V3C99_010049.
- keratan sulfate II (core 4-linked), biosynthesis, precursor 6 + UDP-galactose -> H+ + keratan sulfate II (core 4-linked), biosynthesis, precursor 7 + UDP in the Golgi apparatus. MAR07477, encoded by V3C99_016014 or V3C99_016015 or V3C99_016016.
- keratan sulfate II (core 4-linked), biosynthesis, precursor 7 + UDP-N-acetylglucosamine -> H+ + keratan sulfate II (core 4-linked), biosynthesis, precursor 8 + UDP in the Golgi apparatus. MAR07478, encoded by V3C99_002932 or V3C99_006128 or V3C99_010049.
- keratan sulfate II (core 4-linked), biosynthesis, precursor 9 + UDP-galactose -> H+ + keratan sulfate II (core 4-linked), biosynthesis, precursor 10 + UDP in the Golgi apparatus. MAR07480, encoded by V3C99_016014 or V3C99_016015 or V3C99_016016.

Genes: V3C99_002932, V3C99_006128, V3C99_010049, V3C99_016014, V3C99_016015, V3C99_016016